Glycine, serine and threonine metabolism in Ornithorhynchus anatinus
Subsystem of Path2Models BMID000000141074, a genome-scale metabolic model of Ornithorhynchus anatinus. It holds 36 reactions and 32 genes.
The model assigns no subsystems; reactions are grouped by the KEGG pathway of their KEGG reaction, so a group may be only a fragment of its pathway. Arrows are two-way because the pipeline did not curate directions.

1. L-serine hydro-lyase (adding homocysteine; L-cystathionine-forming) (MNXR1363_i), EC 4.2.1.22
   H2O + L-cystathionine dizwitterion ⇌ homocysteine zwitterion + L-serine  (intracellular)
   Genes: CBS
   KEGG R01290

2. Trimethylaminoacetate:L-homosysteine S-methyltransferase (MNXR949_i), EC 2.1.1.5
   homocysteine zwitterion + betaine ⇌ N,N-dimethylglycine zwitterion + L-methionine zwitterion  (intracellular)
   Genes: LOC100088080
   KEGG R02821

3. N,N-dimethylglycine:electron-transfer flavoprotein oxidoreductase (demethylating) (MNXR59267_i), EC 1.5.8.4
   H2O + Electron-transferring flavoprotein + N,N-dimethylglycine zwitterion ⇌ a reduced electron-transfer flavoprotein + sarcosine + formaldehyde  (intracellular)
   Genes: DMGDH
   KEGG R01565

4. sarcosine:electron-transfer flavoprotein oxidoreductase (demethylating) (MNXR59169_i), EC 1.5.8.3
   H2O + Electron-transferring flavoprotein + sarcosine ⇌ a reduced electron-transfer flavoprotein + glycine + formaldehyde  (intracellular)
   Genes: SARDH or PIPOX
   KEGG R00611

5. sarcosine:oxygen oxidoreductase (demethylating) (MNXR4772_i), EC 1.5.3.1
   H2O + sarcosine + dioxygen ⇌ hydrogen peroxide + glycine + formaldehyde  (intracellular)
   Genes: PIPOX or SARDH
   KEGG R00610

6. L-Serine:glyoxylate aminotransferase (MNXR5465_i), EC 2.6.1.45
   L-serine + glyoxylate ⇌ glycine + 3-hydroxypyruvate  (intracellular)
   Genes: AGXT
   KEGG R00588

7. L-Allothreonine acetaldehyde-lyase (MNXR5056_i), EC 4.1.2.48, 4.1.2.49, 4.1.2.5
   glycine + acetaldehyde ⇌ L-allothreonine zwitterion  (intracellular)
   Genes: LOC100087020
   KEGG R06171

8. L-Arginine:glycine amidinotransferase (MNXR2742_i), EC 2.1.4.1
   L-ornithinium(1+) + guanidinoacetic acid zwitterion ⇌ glycine + L-argininium(1+)  (intracellular)
   Genes: GATM
   KEGG R00565

9. 5,10-Methylenetetrahydrofolate:glycine hydroxymethyltransferase (MNXR2619_i), EC 2.1.2.1
   (6R)-5,10-methylenetetrahydrofolate + H2O + glycine ⇌ L-serine + (6S)-5,6,7,8-tetrahydrofolate  (intracellular)
   Genes: SHMT1 or AMT
   KEGG R00945

10. serine racemase (MNXR8753_i), EC 5.1.1.10, 5.1.1.18
   L-serine ⇌ D-serine zwitterion  (intracellular)
   Genes: SRR
   KEGG R00589

11. L-Serine:pyruvate aminotransferase (MNXR4896_i), EC 2.6.1.51
   pyruvate + L-serine ⇌ L-alanine zwitterion + 3-hydroxypyruvate  (intracellular)
   Genes: AGXT
   KEGG R00585

12. D-Glycerate:NAD+ 2-oxidoreductase (MNXR2769_i), EC 1.1.1.26, 1.1.1.29, 1.1.1.79, 1.1.1.81
   H(+) + NADH(2-) + 3-hydroxypyruvate ⇌ D-glycerate + NAD(+)  (intracellular)
   Genes: LOC100078890
   KEGG R01388

13. ATP:(R)-glycerate 3-phosphotransferase (MNXR2756_i), EC 2.7.1.31
   H(+) + 3-phospho-D-glycerate + ADP ⇌ D-glycerate + ATP  (intracellular)
   Genes: GLYCTK
   KEGG R01514

14. D-Glycerate:NADP+ 2-oxidoreductase (MNXR3016_i), EC 1.1.1.79, 1.1.1.81, 1.1.1.92
   H(+) + 3-hydroxypyruvate + NADPH ⇌ D-glycerate + NADP(+)  (intracellular)
   Genes: LOC100078890
   KEGG R01392

15. p-Cumic alcohol:NADP+ oxidoreductase (MNXR947_i), EC 1.2.1.8
   H2O + betaine aldehyde + NADP(+) ⇌ 2 H(+) + betaine + NADPH  (intracellular)
   Genes: ALDH7A1
   KEGG R02566

16. p-cumic alcohol:NAD+ oxidoreductase (MNXR946_i), EC 1.2.1.3, 1.2.1.8
   H2O + betaine aldehyde + NAD(+) ⇌ 2 H(+) + NADH(2-) + betaine  (intracellular)
   Genes: ALDH7A1
   KEGG R02565

17. 3-Phospho-D-glycerate:NAD+ 2-oxidoreductase (MNXR4184_i), EC 1.1.1.95
   H(+) + NADH(2-) + 3-phospho-hydroxypyruvate ⇌ 3-phospho-D-glycerate + NAD(+)  (intracellular)
   Genes: PHGDH
   KEGG R01513

18. 2-Phospho-D-glycerate 2,3-phosphomutase (MNXR4195_i), EC 5.4.2.1, 5.4.2.4
   3-phospho-D-glycerate ⇌ 2-phospho-D-glycerate  (intracellular)
   Genes: 100073878 or BPGM or PGAM2
   KEGG R01518

19. L-threonine:NAD+ oxidoreductase (MNXR5057_i), EC 1.1.1.103
   2 H(+) + NADH(2-) + L-2-amino-3-oxobutanoate ⇌ L-threonine zwitterion + NAD(+)  (intracellular)
   Genes: LOC100074860
   KEGG R01465

20. dihydrolipoylprotein:NAD+ oxidoreductase (MNXR2572_i), EC 1.8.1.4
   H(+) + NADH(2-) + lipoylprotein ⇌ dihydrolipoylprotein + NAD(+)  (intracellular)
   Genes: DLD
   KEGG R03815

21. S-aminomethyldihydrolipoylprotein:(6S)-tetrahydrofolate aminomethyltransferase (ammonia-forming) (MNXR55550_i), EC 2.1.2.10
   NH4(+) + dihydrolipoylprotein + (6R)-5,10-methylenetetrahydrofolate ⇌ (6S)-5,6,7,8-tetrahydrofolate + S(8)-aminomethyldihydrolipoylprotein  (intracellular)
   Genes: AMT or SHMT1
   KEGG R04125

22. glycine:lipoylprotein oxidoreductase (decarboxylating and acceptor-aminomethylating) (MNXR55549_i), EC 1.4.4.2
   CO(2) + S(8)-aminomethyldihydrolipoylprotein ⇌ glycine + lipoylprotein  (intracellular)
   Genes: GLDC
   KEGG R03425

23. L-threonine acetaldehyde-lyase (glycine-forming) (MNXR5055_i), EC 4.1.2.48, 4.1.2.5
   glycine + acetaldehyde ⇌ L-threonine zwitterion  (intracellular)
   Genes: LOC100087020
   KEGG R00751

24. glycine:oxygen oxidoreductase (deaminating) (MNXR2774_i), EC 1.4.3.19, 1.4.3.3
   H2O + glycine + dioxygen ⇌ NH4(+) + hydrogen peroxide + glyoxylate  (intracellular)
   Genes: DAO or AGXT2 or AGXT
   KEGG R00366

25. Glycine:2-oxoglutarate aminotransferase (MNXR33777_i), EC 2.6.1.4, 2.6.1.44
   2-oxoglutarate + glycine ⇌ glyoxylate + L-glutamate  (intracellular)
   Genes: AGXT2 or AGXT or DAO
   KEGG R00372

26. 3-Phosphoserine:2-oxoglutarate aminotransferase (MNXR32268_i), EC 2.6.1.52
   2-oxoglutarate + O-phospho-L-serine ⇌ 3-phospho-hydroxypyruvate + L-glutamate  (intracellular)
   Genes: PSAT1
   KEGG R04173

27. Glycine:ferricytochrome-c oxidoreductase (deaminating) (MNXR14580_i), EC 1.4.2.1
   H2O + 2 ferricytochrome c + glycine ⇌ 2 H(+) + NH4(+) + 2 ferrocytochrome c + glyoxylate  (intracellular)
   Genes: AGXT2 or AGXT or DAO
   KEGG R00364

28. L-cystathionine cysteine-lyase (deaminating; 2-oxobutanoate-forming) (MNXR1358_i), EC 4.4.1.1
   H2O + L-cystathionine dizwitterion ⇌ NH4(+) + 2-oxobutanoate + L-cysteine zwitterion  (intracellular)
   Genes: CTH
   KEGG R01001

29. L-serine hydro-lyase (adding hydrogen sulfide, L-cysteine-forming) (MNXR35532_i), EC 4.2.1.22, 4.4.1.1
   H2O + L-cysteine zwitterion ⇌ H(+) + L-serine + hydrogen sulfide  (intracellular)
   Genes: CBS
   KEGG R00891

30. O-phospho-L-serine phosphohydrolase (MNXR4486_i), EC 3.1.3.2, 3.1.3.26, 3.1.3.3, 3.1.3.8
   H2O + O-phospho-L-serine ⇌ L-serine + phosphate  (intracellular)
   Genes: PSPH
   KEGG R00582

31. aminoacetone:oxygen oxidoreductase(deaminating) (MNXR314_i), EC 1.4.3.21, 1.4.3.4
   NH4(+) + hydrogen peroxide + methylglyoxal ⇌ ammonioacetone + H2O + dioxygen  (intracellular)
   Genes: LOC100081953 or MAOA
   KEGG R02529

32. succinyl-CoA:glycine C-succinyltransferase (decarboxylating) (MNXR628_i), EC 2.3.1.37
   H(+) + glycine + succinyl-CoA(5-) ⇌ CoA + CO(2) + 5-aminolevulinate  (intracellular)
   Genes: ALAS1 or 100079681
   KEGG R00830

33. S-Adenosyl-L-methionine:glycine N-methyltransferase (MNXR2795_i), EC 2.1.1.156, 2.1.1.162, 2.1.1.20
   H(+) + S-adenosyl-L-homocysteine + sarcosine ⇌ S-adenosyl-L-methionine + glycine  (intracellular)
   Genes: GNMT
   KEGG R00367

34. R08557 (MNXR1151_i), EC 1.1.1.-, 1.1.1.1, 1.1.99.1
   H(+) + NADH(2-) + betaine aldehyde ⇌ NAD(+) + choline  (intracellular)
   Genes: CHDH
   KEGG R08557

35. choline:acceptor 1-oxidoreductase (MNXR56289_i), EC 1.1.99.1
   choline + an oxidized electron acceptor ⇌ AH2 + betaine aldehyde  (intracellular)
   Genes: CHDH
   KEGG R01025

36. R08558 (MNXR18214_i), EC 1.1.1.-, 1.1.1.1
   H(+) + betaine aldehyde + NADPH ⇌ NADP(+) + choline  (intracellular)
   Genes: CHDH
   KEGG R08558

Genes: 100073878, BPGM, PGAM2, SRR, CHDH, ALDH7A1, GLYCTK, LOC100088080, AGXT, PHGDH, DMGDH, CBS, CTH, LOC100087020, GATM, PSAT1, PIPOX, SARDH, PSPH, SHMT1, AMT, DAO, AGXT2, LOC100074860, GLDC, ALAS1, 100079681, LOC100081953, MAOA, LOC100078890, DLD, GNMT